Tocopherols and tocotrienols (vitamin E) in Spirodela polyrhiza

Organism: Spirodela polyrhiza. PlantSEED functional roles with their genes and reactions; genes were assigned by protein similarity to curated Arabidopsis enzymes.

4-hydroxyphenylpyruvate dioxygenase (EC 1.13.11.27)
  genes: Spipo13G0051500
  O2 + p-hydroxyphenylpyruvate => CO2 + Homogentisate
Homogentisate phytyltransferase (EC 2.5.1.n8)
  genes: Spipo12G0056100
  H+ + Homogentisate + Phytyl diphosphate => CO2 + PPi + 2-Methyl-6-phytylquinol
2-methyl-6-phytyl-1,4-benzoquinone methyltransferase, eukaryotic type
  genes: Spipo2G0019300, Spipo24G0023300
  S-Adenosyl-L-methionine + 2-Methyl-6-phytylquinol => S-Adenosyl-homocysteine + H+ + 2,3-Dimethyl-5-phytylquinol
2,3-dimethyl-6-phytyl-1,4-benzoquinone cyclase
  genes: Spipo18G0007700
  2,3-Dimethyl-5-phytylquinol => gamma-Tocopherol
gamma-tocopherol methyltransferase (EC 2.1.1.95)
  genes: Spipo5G0075900
  S-Adenosyl-L-methionine + gamma-Tocopherol <=> S-Adenosyl-homocysteine + H+ + Vitamin E
2-methyl-6-phytyl-1,4-benzoquinone cyclase
  genes: Spipo18G0007700
  2-Methyl-6-phytylquinol => delta-Tocopherol
delta-tocopherol methyltransferase (EC 2.1.1.95)
  genes: Spipo5G0075900
  S-Adenosyl-L-methionine + delta-Tocopherol => S-Adenosyl-homocysteine + H+ + beta-Tocopherol

Class: Cofactors

MetaCyc pathways covered: vitamin E biosynthesis (tocopherols)